A KEGG organism pathway
Organism: Streptomyces qinzhouensis (Prokaryotes > Bacteria > Actinomycetota > Streptomyces)
Projected from a reference pathway through KEGG orthologs, so not all of it need apply to this organism.

Genes
pcrA (FQU76_21165): DNA helicase PcrA [K03657; EC 5.6.2.4]
FQU76_23035: ATP-dependent DNA helicase UvrD2 [K03657; EC 5.6.2.4]
FQU76_22545: exodeoxyribonuclease VII large subunit [K03601; EC 3.1.11.6]
FQU76_22540: exodeoxyribonuclease VII small subunit [K03602; EC 3.1.11.6]
FQU76_09825: single-stranded DNA-binding protein [K03111]
FQU76_16310: single-stranded DNA-binding protein [K03111]
dnaE (FQU76_06915): DNA polymerase III subunit alpha [K02337; EC 2.7.7.7]
FQU76_16455: DNA polymerase III subunit beta [K02338; EC 2.7.7.7]
FQU76_15615: DNA polymerase III subunit gamma and tau [K02343; EC 2.7.7.7]
holA (FQU76_09210): DNA polymerase III subunit delta [K02340; EC 2.7.7.7]
FQU76_18420: DNA polymerase III subunit delta' [K02341; EC 2.7.7.7]
FQU76_04430: 3'-5' exonuclease [K02342; EC 2.7.7.7]
FQU76_05855: DEDDh family exonuclease [K02342; EC 2.7.7.7]
FQU76_27175: 3'-5' exonuclease [K02342; EC 2.7.7.7]
ligA (FQU76_24490): NAD-dependent DNA ligase LigA [K01972; EC 6.5.1.2]

This pathway is Mismatch repair - Streptomyces qinzhouensis.
KEGG pathway sqz03430
Class: Genetic Information Processing > Replication and repair
